Organism: Lupinus angustifolius. Proteins placed by automatic annotation (unreviewed entries).

Sub-pathway: L-valine from pyruvate
Step 1 of 4: acetolactate synthase (EC 2.2.1.6). Genes: TanjilG_26605 (A0A4P1QPS7), TanjilG_08025 (A0A4P1RM79)
  2 pyruvate + H(+) = (2S)-2-acetolactate + CO2 [RHEA:25249]
Step 2 of 4: ketol-acid reductoisomerase (NADP(+)) (EC 1.1.1.86); ketol-acid reductoisomerase [NAD(P)(+)] (EC 1.1.1.383). Genes: TanjilG_11671 (A0A1J7GZE8), TanjilG_31841 (A0A1J7HAB5), TanjilG_23177 (A0A394DKX1)
  (2R)-2,3-dihydroxy-3-methylbutanoate + NADP(+) = (2S)-2-acetolactate + NADPH + H(+) [RHEA:22068]
  (2R,3R)-2,3-dihydroxy-3-methylpentanoate + NADP(+) = (S)-2-ethyl-2-hydroxy-3-oxobutanoate + NADPH + H(+) [RHEA:13493]
Step 3 of 4: dihydroxy-acid dehydratase (EC 4.2.1.9). Genes: TanjilG_06839 (A0A1J7G652)
  (2R)-2,3-dihydroxy-3-methylbutanoate = 3-methyl-2-oxobutanoate + H2O [RHEA:24809]
  (2R,3R)-2,3-dihydroxy-3-methylpentanoate = (S)-3-methyl-2-oxopentanoate + H2O [RHEA:27694]

Not placed at a step:
Other members. Genes: TanjilG_24283 (A0A1J7HDV1)

Pathway: L-valine biosynthesis (amino-acid biosynthesis) in Lupinus angustifolius.
